Organism: Mus musculus (translated from human by orthology)

Regulation collected from pathway and interaction resources:
1. Phosphorylation at Ser404 by Atm [PhosphoSite, SIGNOR; PMID 26778126]

Target: Abraxas1
Identifier: Q8BPZ8
Protein name: BRCA1-A complex subunit Abraxas 1